Organism: Paludibaculum fermentans P105, genome GCF_015277775.1 (Acidobacteriota); 10 of 18 orthologous groups of one pathway present.

- GlpA, Glycerol-3-phosphate dehydrogenase (COG0578; EC 1.1.5.3): IRI77_RS35540 (WP_194449656.1, 520 aa)
  a quinone + sn-glycerol 3-phosphate = dihydroxyacetone phosphate + a quinol
- GpsA, Glycerol-3-phosphate dehydrogenase (COG0240; EC 1.1.1.94): IRI77_RS36035 (WP_194449752.1, 332 aa)
  (1) sn-glycerol 3-phosphate + NAD(+) = dihydroxyacetone phosphate + NADH + H(+). (2) sn-glycerol 3-phosphate + NADP(+) = dihydroxyacetone phosphate + NADPH + H(+)
- ERG12, Mevalonate kinase (COG1577; EC 2.7.1.36): IRI77_RS21095 (WP_194446998.1, 346 aa)
  (R)-mevalonate + ATP = (R)-5-phosphomevalonate + ADP + H(+)
- Dxr, 1-deoxy-D-xylulose 5-phosphate reductoisomerase (COG0743; EC 1.1.1.267): IRI77_RS24320 (WP_194447596.1, 399 aa)
  2-C-methyl-D-erythritol 4-phosphate + NADP(+) = 1-deoxy-D-xylulose 5-phosphate + NADPH + H(+)
- IspA, Geranylgeranyl pyrophosphate synthase (COG0142; EC 2.5.1.10): IRI77_RS17655 (WP_194453351.1, 333 aa), IRI77_RS34615 (WP_194449485.1, 294 aa)
  isopentenyl diphosphate + (2E)-geranyl diphosphate = (2E,6E)-farnesyl diphosphate + diphosphate
- IspD, 2-C-methyl-D-erythritol 4-phosphate cytidylyltransferase (COG1211; EC 2.7.7.60): IRI77_RS21340 (WP_194447038.1, 240 aa)
  2-C-methyl-D-erythritol 4-phosphate + CTP + H(+) = 4-CDP-2-C-methyl-D-erythritol + diphosphate
- IspE, 4-diphosphocytidyl-2-C-methyl-D-erythritol 2-phosphate synthase (COG1947; EC 2.7.1.148): IRI77_RS07430 (WP_194451436.1, 313 aa)
  4-CDP-2-C-methyl-D-erythritol + ATP = 4-CDP-2-C-methyl-D-erythritol 2-phosphate + ADP + H(+)
- IspF, 2-C-methyl-D-erythritol 2,4-cyclodiphosphate synthase (COG0245; EC 4.6.1.12): IRI77_RS21335 (WP_194447037.1, 160 aa)
  4-CDP-2-C-methyl-D-erythritol 2-phosphate = 2-C-methyl-D-erythritol 2,4-cyclic diphosphate + CMP
- IspG, 4-hydroxy-3-methylbut-2-enyl diphosphate synthase IspG/GcpE (COG0821; EC 1.17.7.1;EC 1.17.7.3): IRI77_RS34575 (WP_194449477.1, 412 aa)
  (2E)-4-hydroxy-3-methylbut-2-enyl diphosphate + 2 oxidized [2Fe-2S]-[ferredoxin] + H2O = 2-C-methyl-D-erythritol 2,4-cyclic diphosphate + 2 reduced [2Fe-2S]-[ferredoxin] + H(+); (2E)-4-hydroxy-3-methylbut-2-enyl diphosphate + oxidized [flavodoxin] + H2O + 2 H(+) = 2-C-methyl-D-erythritol 2,4-cyclic diphosphate + reduced [flavodoxin]
- IspH, 4-Hydroxy-3-methylbut-2-enyl diphosphate reductase IspH (COG0761; EC 1.17.7.4): IRI77_RS14380 (WP_194452736.1, 333 aa)
  (1) isopentenyl diphosphate + 2 oxidized [2Fe-2S]-[ferredoxin] + H2O = (2E)-4-hydroxy-3-methylbut-2-enyl diphosphate + 2 reduced [2Fe-2S]-[ferredoxin] + 2 H(+). (2) dimethylallyl diphosphate + 2 oxidized [2Fe-2S]-[ferredoxin] + H2O = (2E)-4-hydroxy-3-methylbut-2-enyl diphosphate + 2 reduced [2Fe-2S]-[ferredoxin] + 2 H(+)
Not found in this genome: DAK1 (COG2376), GldA (COG0371), PksG (COG3425), HMG1 (COG1257), ERG8 (COG3890), MVD1 (COG3407), Idi (COG1443), LldD (COG1304)

Pathway or system: Isoprenoid biosynthesis.
